# Protein modification > targeting peptide maturation

Organism: Sequoiadendron giganteum
Source: MapMan bin assignment (PLAZA 5.0)

Protein modification > targeting peptide maturation > endomembrane system (22):
SEGI_01546, SEGI_05018, SEGI_05975, SEGI_08466, SEGI_10897, SEGI_11534, SEGI_14870, SEGI_14947, SEGI_16507, SEGI_16803, SEGI_17702, SEGI_22558, SEGI_23525, SEGI_24009, SEGI_25051, SEGI_25645, SEGI_28317, SEGI_28711, SEGI_33352, SEGI_34556, SEGI_37865, SEGI_41546

Protein modification > targeting peptide maturation > mitochondrion (12):
SEGI_03951, SEGI_08914, SEGI_10559, SEGI_11666, SEGI_22772, SEGI_27057, SEGI_27909, SEGI_28735, SEGI_28882, SEGI_29817, SEGI_32099, SEGI_39504

Protein modification > targeting peptide maturation > plastid (7):
SEGI_14127, SEGI_09951, SEGI_22732, SEGI_21132, SEGI_13940, SEGI_01159, SEGI_38104

Identifier: 18.11
Parent bin: Protein modification
Child terms with annotated genes: Protein modification > targeting peptide maturation > endomembrane system (22); Protein modification > targeting peptide maturation > mitochondrion (12); Protein modification > targeting peptide maturation > plastid (7)
